Lipoprotein biosynthesis (diacylglyceryl transfer) in Leifsonia soli

Class: Protein modification. Proteins placed by automatic annotation (unreviewed entries).

Member: phosphatidylglycerol--prolipoprotein diacylglyceryl transferase (EC 2.5.1.145). Genes: lgt (BJ963_001173, A0A852SYM1), lgt (BJ963_002446, A0A852T198)
  L-cysteinyl-[prolipoprotein] + a 1,2-diacyl-sn-glycero-3-phospho-(1'-sn-glycerol) = an S-1,2-diacyl-sn-glyceryl-L-cysteinyl-[prolipoprotein] + sn-glycerol 1-phosphate + H(+) [RHEA:56712]
